Organism: Sus scrofa

Ligands in cell-cell communication lists:
- ADAM17 (Disintegrin and metalloproteinase domain-containing protein 17): listed by ConnectomeDB2025; inferred from the human pair; PMID 22575642
- IL1A (Interleukin-1 alpha): listed by ConnectomeDB2025; inferred from the human pair; PMID 7878046
- IL1B (Interleukin-1 beta): listed by ConnectomeDB2025; inferred from the human pair; PMID 7878046

Receptor: IL1R2